Chorismate biosynthesis in Paraburkholderia fungorum

Class: Metabolic intermediate biosynthesis. Proteins placed by automatic annotation (unreviewed entries).

Sub-pathway: chorismate from D-erythrose 4-phosphate and phosphoenolpyruvate
Step 1 of 7: 3-deoxy-7-phosphoheptulonate synthase (EC 2.5.1.54). Genes: SAMN05443245_0772 (A0A1H0ZPF7), SAMN05443245_4898 (A0A1H1IAN4)
  D-erythrose 4-phosphate + phosphoenolpyruvate + H2O = 7-phospho-2-dehydro-3-deoxy-D-arabino-heptonate + phosphate [RHEA:14717]
Step 2 of 7: 3-dehydroquinate synthase (EC 4.2.3.4). Genes: aroB (SAMN05443245_3234, A0A1H1ERA6)
  7-phospho-2-dehydro-3-deoxy-D-arabino-heptonate = 3-dehydroquinate + phosphate [RHEA:21968]
Step 3 of 7: 3-dehydroquinate dehydratase (EC 4.2.1.10). Genes: aroQ (SAMN05443245_3057, A0A1H1ECX6), aroQ (SAMN05443245_3987, A0A1H1HJU7), aroQ (SAMN05443245_5057, A0A1H1IEJ5), aroQ (SAMN05443245_5545, A0A1H1IRD1), aroD (SAMN05443245_7227, A0A1H1JRC3)
  3-dehydroquinate = 3-dehydroshikimate + H2O [RHEA:21096]
Step 4 of 7: shikimate dehydrogenase (NADP(+)) (EC 1.1.1.25). Genes: aroE (SAMN05443245_3051, A0A1H1EDF3), aroE (SAMN05443245_5056, A0A1H1IE88), SAMN05443245_6625 (A0A1H1JKS9)
  shikimate + NADP(+) = 3-dehydroshikimate + NADPH + H(+) [RHEA:17737]
Step 5 of 7: shikimate kinase (EC 2.7.1.71). Genes: aroK (SAMN05443245_3235, A0A1H1ERX3)
  shikimate + ATP = 3-phosphoshikimate + ADP + H(+) [RHEA:13121]
Step 6 of 7: 3-phosphoshikimate 1-carboxyvinyltransferase (EC 2.5.1.19). Genes: aroA (SAMN05443245_2654, A0A1H1DHL5)
  3-phosphoshikimate + phosphoenolpyruvate = 5-O-(1-carboxyvinyl)-3-phosphoshikimate + phosphate [RHEA:21256]
Step 7 of 7: chorismate synthase (EC 4.2.3.5). Genes: aroC (SAMN05443245_2411, A0A1H1D0I1)
  5-O-(1-carboxyvinyl)-3-phosphoshikimate = chorismate + phosphate [RHEA:21020]
